Amino acid metabolism > biosynthesis > aspartate family > aspartate-derived amino acids > lysine > diaminopimelate decarboxylase
Populus trichocarpa, MapMan bin assignment (PLAZA 5.0)

Identifier: 4.1.2.2.3.5
Parent bin: Amino acid metabolism > biosynthesis > aspartate family > aspartate-derived amino acids > lysine

Genes assigned to this bin (2):
- LOC7470003 (diaminopimelate decarboxylase 2, chloroplastic)
- LOC7464016 (diaminopimelate decarboxylase 2, chloroplastic)
